Organism: Brassica rapa ssp. Pekinensis
Source: ChinesecabbageCyc enzyme list, placed on PMN pathways by enzyme name (computationally predicted pathway/genome database)

Steps:
1. (7,8-dihydropterin-6-yl)methyl diphosphate + 4-aminobenzoate => 7,8-dihydropteroate + diphosphate (EC 2.5.1.15)
   enzyme: dihydropteroate synthase, encoded by BRAA01G007690.3.5C, BRAA07G016920.3.5C
2. L-glutamate + 7,8-dihydropteroate + ATP => H+ + 7,8-dihydrofolate monoglutamate + phosphate + ADP (EC 6.3.2.12)
   enzyme: dihydrofolate synthetase, encoded by BRAA03G042390.3.5C, BRAA06G043390.3.5C
3. a 7,8-dihydrofolate + NADPH + H+ => a tetrahydrofolate + NADP+ (EC 1.5.1.3)
   enzyme: dihydrofolate reductase, encoded by BRAA03G026060.3.5C, BRAA03G043560.3.5C, BRAA03G059970.3.5C, BRAA01G003710.3.5C, BRAA01G015210.3.5C, BRAA08G020800.3.5C

Genes (10): BRAA01G007690.3.5C, BRAA07G016920.3.5C, BRAA03G042390.3.5C, BRAA06G043390.3.5C, BRAA03G026060.3.5C, BRAA03G043560.3.5C, BRAA03G059970.3.5C, BRAA01G003710.3.5C, BRAA01G015210.3.5C, BRAA08G020800.3.5C

Pathway name: tetrahydrofolate biosynthesis I

Identifier: PWY-6614
Synonyms: folic acid biosynthesis I; folate biosynthesis I; THF biosynthesis I
Pathway class: Folate Biosynthesis
Linked pathways: 5,6,7,8-tetrahydrofolate -> folate polyglutamylation; (7,8-dihydropterin-6-yl)methyl diphosphate -> 6-hydroxymethyl-dihydropterin diphosphate biosynthesis I; 4-aminobenzoate -> 4-aminobenzoate biosynthesis; a tetrahydrofolate -> folate polyglutamylation
Evidence in the reference record: experimental

Summary (from the reference record of this pathway):
General Background Tetrahydrofolate (vitamin B9) and its derivatives, commonly termed folates, are essential cofactors that facilitate the transfer of one-carbon units from donor molecules into important biosynthetic pathways leading to methionine, purine, and pyrimidine biosynthesis. Folates also mediate the interconversion of serine and glycine, play a role in histidine catabolism [PMID 11001804], and in plants are also involved in photorespiration, amino acid metabolism and chloroplastic protein biosynthesis [PMID 11960743] [PMID 12644692]. Folates are abundant in green leaves, and folic acid was initially isolated from a large amount (four tons) of spinach leaves. The name folate is derived from the Latin folium (leaf) [PMID 3067148]. Folates are modified by the addition of glutamate moieties conjugated one to another via a series of γ-glutamyl links to form an oligo-γ-glutamyl tail. The polyglutamylated forms are usually preferred by the enzymes that use folates since the turnover rate of those compounds is markedly increased [PMID 9190084]. In addition, in eukaryotic cells the glutamylated forms of folate facilitate the retention of the vitamin within the cell and its subcellular compartments [PMID 1916088]. The product of this pathway, tetrahydropteroyl mono-L-glutamate (tetrahydropteroylmonoglutamate, H4PteGlu1, THF), is merely the parent structure of this large family of coenzymes. Members of the family differ in the oxidation state of the pteridine ring, the character of the one-carbon substituent at the N5 and N10 positions (see folate transformations I), and the number of conjugated glutamate residues (see folate polyglutamylation). About This Pathway This pathway for the de novo biosynthesis of folates is found in bacteria, fungi, and plants. Folates are tripartite molecules and are made up of a pterin, 4-aminobenzoate and L-glutamate moieties. The first two are synthesized from GTP and chorismate, respectively (see pathway 6-hydroxymethyl-dihydropterin diphosphate biosynthesis I for the biosynthesis of the former). The consecutive action of the FolK, FolP, FolC, and FolA enzymes finally produces the final product, tetrahydropteroyl mono-L-glutamate [PMID 12039964]. In plants the pterin moiety is formed from GTP in the cytosol, which couples to pABA (synthesized in plastids) in mitochondria followed by subsequent glutamylation and reduction steps which may take place in cytosol, mitochondria and plastids [PMID 11960743, 11752472]. The recent discovery that folylpolyglutamate synthases are present in cytosol, mitochondria and plastids with each of them encoded by a different gene in Arabidopsis thaliana [PMID 11752472] points to the fact that at least parts of the pathway can be carried out independently in those compartments. In addition to the de novo pathway, many organisms also possess salvage pathways that are used to re-synthesize tetrahydrofolate from breakdown products of folates in the cell, such as 5 or 10-formyl-tetrahydrofolate. About Folates In Animals While plants and many microorganisms can synthesize folate coenzymes by the de novo synthesis pathway, vertebrates are absolutely dependent on nutritional sources, making folate a vitamin. Food folates exist mainly as N5-methyl-tetrahydropteroyl mono-L-glutamate (5-methyl-H4PteGlun) and 10-formyl-tetrahydrofolate mono-L-glutamate (formyl-H4PteGlun) [PMID 405403]. Polyglutamyl folates are hydrolyzed to folylmonoglutamates by γ-glutamyl hydrolase, and metabolized within the enterocyte into 5-methyl-H4PteGlu1. This monoglutamyl folate coenzyme is the plasma form of the vitamin [PMID 13906633, 2736319], and is transported to peripheral tissues where it is demethylated by the vitamin B12-dependent folylpolyglutamate γ-glutamyl hydrolase to monoglutamyl tetrahydrofolate (H4PteGlu1). Insufficient supply of the vitamin in vertebrates leads to anemia in adults, and has been shown to cause neural tube malformation in human embryos [PMID 11744531]. In addition, folate defficiency has been linked to a number of other birth defects, several types of cancer, dementia, affective disorders, Down's syndrom, and serious conditions affecting pregnancy outcome (for a review, see [PMID 11001804]).
